# FoxO signaling pathway - Oncorhynchus nerka (sockeye salmon)
KEGG pathway one04068
Organism: Oncorhynchus nerka (sockeye salmon) (Eukaryotes > Animals > Fishes > other Teleostei)
The steps and any description are KEGG's general ones. This genome's genes are matched to them by orthology.
Class: Environmental Information Processing > Signal transduction

The forkhead box O (FOXO) family of transcription factors regulates the expression of genes in cellular physiological events including apoptosis, cell-cycle control, glucose metabolism, oxidative stress resistance, and longevity. A central regulatory mechanism of FOXO proteins is phosphorylation by the serine-threonine kinase Akt/protein kinase B (Akt/PKB), downstream of phosphatidylinositol 3-kinase (PI3K), in response to insulin or several growth factors. Phosphorylation at three conserved residues results in the export of FOXO proteins from the nucleus to the cytoplasm, thereby decreasing expression of FOXO target genes. In contrast, the stress-activated c-Jun N-terminal kinase (JNK) and the energy sensing AMP-activated protein kinase (AMPK), upon oxidative and nutrient stress stimuli phosphorylate and activate FoxOs. Aside from PKB, JNK and AMPK, FOXOs are regulated by multiple players through several post-translational modifications, including phosphorylation, but also acetylation, methylation and ubiquitylation.

[Interactions and regulation (reference wiring, genes placed by orthology)]
- tgfb5 group (tgfb5, 115101394 [TGFB1], 115135570 [TGFB1], 115106696 [TGFB2], 115141421 [TGFB2], 115122909 [TGFB3], 115138506 [TGFB3], 115146230 [TGFB3]) activates 115103031 [TGFBR1] group (115103031 [TGFBR1], 115104841 [TGFBR1], 115114475 [TGFBR1], 115130252 [TGFBR1], 115111341 [TGFBR2], 115128230 [TGFBR2], 115129607 [TGFBR2], 115131753 [TGFBR2]).
- ADP activates 115108285 [STK11]/115116369 [STK11]/115117588 [STK11].
- 115108285 [STK11]/115116369 [STK11]/115117588 [STK11] activates prkaa2 group (prkaa2, prkab1a, prkag1, 115101074 [PRKAA], 115120700 [PRKAA], 115121030 [PRKAA], 115111016 [PRKAB], 115117386 [PRKAB], 115120136 [PRKAB], 115103014 [PRKAG], 115104898 [PRKAG], 115114493 [PRKAG], 115127966 [PRKAG], 115129620 [PRKAG], 115130174 [PRKAG], 115143168 [PRKAG]) and foxo3b group (foxo3b, foxo4, 115125933 [FOXO1], 115134609 [FOXO1], 115134925 [FOXO1], 115108045 [FOXO3], 115138754 [FOXO3], 115145912 [FOXO3], 115129443 [FOXO4], 115114960 [FOXO6], 115141240 [FOXO6]) by phosphorylation.
- prkaa2 group activates foxo3b group by phosphorylation.
- AMP activates 115108285 [STK11]/115116369 [STK11]/115117588 [STK11].
- mapk10 group (mapk10, 115106409 [JNK], 115113414 [JNK], 115128757 [JNK], 115130519 [JNK], 115135343 [JNK], 115144005 [JNK], 115146824 [JNK]) activates foxo3b group by phosphorylation.
- stk4 activates foxo3b group by phosphorylation.
- nlk2 group (nlk2, 115110042 [NLK], 115115928 [NLK], 115145267 [NLK]) inhibits foxo3b group by phosphorylation.
- 115107064 [IGF1]/115133034 [IGF1] activates igf1ra/115109402 [IGF1R].
- igf1ra/115109402 [IGF1R] activates irs1 group (irs1, 115105617 [IRS1], 115133536 [IRS1], 115136269 [IRS1], 115138064 [IRS1], 115101466 [IRS2], 115118046 [IRS2], 115124666 [IRS2], 115127142 [IRS2], 115133282 [IRS2], 115134579 [IRS2]).
- irs1 group activates pik3ca group (pik3ca, pik3cd, pik3r1, pik3r3b, 115103316 [PIK3CA_B_D], 115114142 [PIK3CA_B_D], 115136609 [PIK3CA_B_D], 115141974 [PIK3CA_B_D], 115102907 [PIK3R1_2_3], 115103245 [PIK3R1_2_3], 115108180 [PIK3R1_2_3], 115109150 [PIK3R1_2_3], 115112007 [PIK3R1_2_3], 115114221 [PIK3R1_2_3], 115114621 [PIK3R1_2_3], 115125089 [PIK3R1_2_3], 115147159 [PIK3R1_2_3]).
- pik3ca group activates Phosphatidylinositol-3,4,5-trisphosphate.
- Phosphatidylinositol-3,4,5-trisphosphate activates pdpk1b/115143876 [PDPK1].
- pdpk1b/115143876 [PDPK1] activates ikbkb group (ikbkb, 115106499 [IKBKA], 115106755 [IKBKA], 115143915 [IKBKA]), akt3b group (akt3b, akt2, akt3a, 115103883 [AKT], 115107835 [AKT], 115135438 [AKT], 115138454 [AKT], 115139339 [AKT], 115141982 [AKT], 115146263 [AKT], 115146827 [AKT]) and 115115172 [SGK1] group (115115172 [SGK1], 115131388 [SGK1], 115102166 [SGK2], 115131946 [SGK2], 115136862 [SGK2], 115104930 [SGK3], 115130140 [SGK3]) by phosphorylation.
- 115115172 [SGK1] group inhibits foxo3b group by phosphorylation.
- akt3b group activates ikbkb group by phosphorylation.
- akt3b group inhibits foxo3b group by phosphorylation.
- ikbkb group inhibits foxo3b group by phosphorylation.
- ikbkb group inhibits 115106356 [PTEN] group (115106356 [PTEN], 115113222 [PTEN], 115135099 [PTEN], 115144052 [PTEN]).
- 115106356 [PTEN] group inhibits Phosphatidylinositol-3,4,5-trisphosphate by dephosphorylation.
- 115104644 [INS]/115124592 [INS]/115129128 [INS] activates 115102893 [INSR]/115145273 [INSR].
- 115102893 [INSR]/115145273 [INSR] activates irs1 group.
- setd7 inhibits foxo3b group by methylation.
- foxo3b group induces expression of ccnb1 group (ccnb1, ccnb3, 115112810 [CCNB1], 115112265 [CCNB2], 115113650 [CCNB2]), 115109686 [CCND1] group (115109686 [CCND1], 115112096 [CCND1], 115113563 [CCND1], 115107053 [CCND2], 115109603 [CCND2], 115109930 [CCND2], 115133053 [CCND2], 115134045 [CCND2]), 115106046 [CCNG2]/115116290 [CCNG2]/115139831 [CCNG2], 115115324 [CDKN2B], cdkn2d, cdkn1a group (cdkn1a, 115106937 [CDKN1A], 115133180 [CDKN1A], 115145897 [CDKN1A]), cdkn1bb/115106841 [CDKN1B]/115133262 [CDKN1B], rbl2/115109645 [RBL2]/115124613 [RBL2], plk2b group (plk2b, 115111697 [PLK2], 115118350 [PLK2], 115103092 [PLK3], 115114415 [PLK3], 115138550 [PLK4], 115146181 [PLK4]), gadd45ga group (gadd45ga, 115101822 [GADD45], 115108158 [GADD45], 115109117 [GADD45], 115114885 [GADD45], 115117493 [GADD45], 115119683 [GADD45], 115128891 [GADD45], 115140609 [GADD45], 115145189 [GADD45], 115147014 [GADD45], 115147015 [GADD45]), 115107419 [TNFSF6] group (115107419 [TNFSF6], 115129399 [TNFSF6], 115131153 [TNFSF6], 115145481 [TNFSF6]), bcl2l11/115113146 [BCL2L11], 115104989 [TNFSF10]/115131017 [TNFSF10], bcl6aa/115103302 [BCL6]/115114157 [BCL6], bnip4 group (bnip4, 115104824 [BNIP3], 115117456 [BNIP3], 115126837 [BNIP3]), atg12, gabarapl2 group (gabarapl2, 115101198 [GABARAP], 115133616 [GABARAP], 115135424 [GABARAP], 115138144 [GABARAP], 115140802 [GABARAP]), cat/115103924 [katE]/115142636 [katE], sod2, atm, pck2/pck1/115104854 [pckA], g6pc2 group (g6pc2, g6pc3, 115106445 [G6PC], 115110372 [G6PC], 115143979 [G6PC], 115144542 [G6PC]), il7r/115125716 [IL7R], klf2a group (klf2a, 115102889 [KLF2], 115109206 [KLF2], 115122744 [KLF2]), s1pr1/115108214 [S1PR4]/115109187 [S1PR4], rag1/rag2 and fbxo25.
- L-Glutamate activates 115108031 [GRM1] group (115108031 [GRM1], 115138749 [GRM1], 115139274 [GRM1], 115145920 [GRM1]).
- 115108031 [GRM1] group binds homer3b group (homer3b, homer1b, 115101014 [HOMER], 115103238 [HOMER], 115109139 [HOMER], 115114232 [HOMER], 115117289 [HOMER]) and 115102523 [AGAP2] group (115102523 [AGAP2], 115120536 [AGAP2], 115140943 [AGAP2], 115143086 [AGAP2]).
- homer3b group indirectly activates pik3ca group.
- 115102523 [AGAP2] group indirectly activates pik3ca group.
- il6/115117812 [IL6] indirectly activates 115104128 [STAT3]/115110281 [STAT3].
- 115104128 [STAT3]/115110281 [STAT3] activates foxo3b group.
- il10 indirectly activates 115104128 [STAT3]/115110281 [STAT3].
- 115110428 [CSNK1E] group (115110428 [CSNK1E], 115110515 [CSNK1E], 115112909 [CSNK1E], 115144185 [CSNK1E]) activates foxo3b group by phosphorylation.
- mapk14a group (mapk14a, mapk12a, mapk13, 115102640 [P38], 115105636 [P38], 115107039 [P38], 115107040 [P38], 115132526 [P38], 115133058 [P38], 115133059 [P38], 115134093 [P38], 115135470 [P38], 115143529 [P38]) activates foxo3b group by phosphorylation.
- cdk2/115143073 [CDK2] inhibits foxo3b group by phosphorylation.
- 115109980 [PRMT1]/115145225 [PRMT1] activates foxo3b group by methylation.
- egf activates 115102928 [EGFR] group (115102928 [EGFR], 115104890 [EGFR], 115114592 [EGFR], 115130182 [EGFR]).
- 115102928 [EGFR] group activates 115103712 [GRB2] group (115103712 [GRB2], 115104286 [GRB2], 115110639 [GRB2], 115142448 [GRB2]).
- 115103712 [GRB2] group activates sos1/115103977 [SOS]/115120056 [SOS].
- sos1/115103977 [SOS]/115120056 [SOS] activates hras group (hras, 115109509 [HRAS], 115109544 [KRAS], 115134119 [KRAS]).
- hras group activates raf1a/araf/115140270 [ARAF].
- raf1a/araf/115140270 [ARAF] activates map2k2a/map2k2b/115144888 [MAP2K2] by phosphorylation.
- map2k2a/map2k2b/115144888 [MAP2K2] activates 115110004 [ERK]/115145247 [ERK] by phosphorylation.
- 115110004 [ERK]/115145247 [ERK] inhibits foxo3b group by phosphorylation.

[Genes]
- 115101014: homer [K15010]
- 115101074: 5'-AMP-activated protein kinase catalytic subunit alpha-1-like [K07198; EC 2.7.11.31]
- ccnb1 (115101145): G2/mitotic-specific cyclin-B1 [K05868]
- 115101198: GABA(A) receptor-associated protein [K08341]
- 115101394: transforming growth factor beta-1 [K13375]
- 115101466: insulin receptor substrate 2 [K07187]
- 115101822: growth arrest and DNA-damage-inducible protein [K04402]
- 115102166: serine/threonine-protein kinase Sgk2-like [K13303; EC 2.7.11.1]
- 115102523: Arf-GAP with GTPase, ANK repeat and PH domain-containing protein 2 [K17848]
- 115102640: mitogen-activated protein kinase 14A-like [K04441; EC 2.7.11.24]
- mapk14a (115102646): mitogen-activated protein kinase 14A isoform X1 [K04441; EC 2.7.11.24]
- 115102889: krueppel-like factor 2 [K17845]
- 115102893: insulin receptor-like [K04527; EC 2.7.10.1]
- 115102907: phosphoinositide-3-kinase regulatory subunit alpha/beta/delta [K02649]
- 115102928: epidermal growth factor receptor-like [K04361; EC 2.7.10.1]
- 115102988: mothers against decapentaplegic homolog 4 [K04501]
- 115103014: 5'-AMP-activated protein kinase, regulatory gamma subunit [K07200]
- 115103031: TGF-beta receptor type-1-like [K04674; EC 2.7.11.30]
- 115103092: serine/threonine-protein kinase PLK3-like [K08862; EC 2.7.11.21]
- 115103238: homer [K15010]
- 115103245: phosphoinositide-3-kinase regulatory subunit alpha/beta/delta [K02649]
- 115103302: B-cell lymphoma 6 protein [K15618]
- 115103316: phosphatidylinositol 4,5-bisphosphate 3-kinase catalytic subunit alpha isoform-like [K00922; EC 2.7.1.153]
- 115103712: growth factor receptor-bound protein 2 [K04364]
- akt3b (115103843): RAC-gamma serine/threonine-protein kinase-like [K04456; EC 2.7.11.1]
- 115103883: RAC-gamma serine/threonine-protein kinase-like [K04456; EC 2.7.11.1]
- 115103924: catalase-like [K03781; EC 1.11.1.6]
- 115103977: son of sevenless [K03099]
- 115104128: signal transducer and activator of transcription 3 [K04692]
- 115104263: histone acetyltransferase p300-like isoform X1 [K04498; EC 2.3.1.48]
- 115104286: growth factor receptor-bound protein 2 [K04364]
- 115104644: insulin [K04526]
- 115104824: BCL2/adenovirus E1B 19 kDa protein-interacting protein 3-like [K15464]
- 115104841: TGF-beta receptor type-1-like [K04674; EC 2.7.11.30]
- 115104854: phosphoenolpyruvate carboxykinase, cytosolic [GTP]-like [K01596; EC 4.1.1.32]
- 115104890: melanoma receptor tyrosine-protein kinase-like [K04361; EC 2.7.10.1]
- 115104898: 5'-AMP-activated protein kinase, regulatory gamma subunit [K07200]
- 115104930: serine/threonine-protein kinase Sgk3-like isoform X1 [K13304; EC 2.7.11.1]
- 115104989: tumor necrosis factor ligand superfamily member 10-like isoform X1 [K04721]
- 115105617: insulin receptor substrate 1 [K16172]
- 115105636: mitogen-activated protein kinase 14A-like isoform X1 [K04441; EC 2.7.11.24]
- skp2 (115105866): S-phase kinase-associated protein 2 isoform X1 [K03875]
- il7r (115105871): interleukin-7 receptor subunit alpha isoform X1 [K05072]
- 115106046: cyclin G2 [K10146]
- 115106356: phosphatidylinositol 3,4,5-trisphosphate 3-phosphatase and dual-specificity protein phosphatase PTEN-like isoform X1 [K01110; EC 3.1.3.16, 3.1.3.48, 3.1.3.67]
- 115106409: mitogen-activated protein kinase 8 isoform X1 [K04440; EC 2.7.11.24]
- 115106445: glucose-6-phosphatase-like [K01084; EC 3.1.3.9]
- 115106499: inhibitor of nuclear factor kappa-B kinase subunit alpha-like [K04467; EC 2.7.11.10]
- pdpk1b (115106552): 3-phosphoinositide-dependent protein kinase 1-like [K06276; EC 2.7.11.1]
- 115106696: transforming growth factor beta-2 [K13376]
- 115106755: inhibitor of nuclear factor kappa-B kinase subunit alpha-like isoform X1 [K04467; EC 2.7.11.10]
- irs1 (115106778): insulin receptor substrate 1 [K16172]
- 115106841: cyclin-dependent kinase inhibitor 1B [K06624]
- 115106937: cyclin-dependent kinase inhibitor 1A [K06625]
- 115107039: mitogen-activated protein kinase 12-like isoform X1 [K04441; EC 2.7.11.24]
- 115107040: mitogen-activated protein kinase 11-like [K04441; EC 2.7.11.24]
- 115107053: G1/S-specific cyclin-D2 [K10151]
- 115107064: insulin-like growth factor 1 [K05459]
- 115107419: tumor necrosis factor ligand superfamily member 6-like [K04389]
- 115107835: RAC-alpha serine/threonine-protein kinase isoform X1 [K04456; EC 2.7.11.1]
- sod2 (115108020): superoxide dismutase [Mn], mitochondrial [K04564; EC 1.15.1.1]
- 115108031: metabotropic glutamate receptor 1 [K04603]
- 115108045: forkhead box protein O3 [K09408]
- s1pr1 (115108139): sphingosine 1-phosphate receptor 1 [K04288]
- 115108158: growth arrest and DNA-damage-inducible protein [K04402]
- homer3b (115108173): homer [K15010]
- 115108180: phosphoinositide-3-kinase regulatory subunit alpha/beta/delta [K02649]
- 115108214: sphingosine 1-phosphate receptor 4 [K04293]
- klf2a (115108231): krueppel-like factor 2 [K17845]
- 115108285: serine/threonine-protein kinase STK11-like [K07298; EC 2.7.11.1]
- map2k2a (115108309): dual specificity mitogen-activated protein kinase kinase 2 [K04369; EC 2.7.12.2]
- pik3ca (115108455): phosphatidylinositol 4,5-bisphosphate 3-kinase catalytic subunit alpha isoform isoform X1 [K00922; EC 2.7.1.153]
- g6pc2 (115108704): glucose-6-phosphatase 2 isoform X1 [K01084; EC 3.1.3.9]
- 115109117: growth arrest and DNA-damage-inducible protein [K04402]
- 115109139: homer [K15010]
- 115109150: phosphoinositide-3-kinase regulatory subunit alpha/beta/delta [K02649]
- 115109187: sphingosine 1-phosphate receptor 4 [K04293]
- 115109206: krueppel-like factor 2 [K17845]
- gabarapl2 (115109316): gamma-aminobutyric acid receptor-associated protein-like 2 [K08341]
- 115109402: insulin-like growth factor 1 receptor [K05087; EC 2.7.10.1]
- 115109509: GTPase HRas-like [K02833]
- 115109544: GTPase KRas [K07827]
- mapk12a (115109568): mitogen-activated protein kinase 12-like isoform X1 [K04441; EC 2.7.11.24]
- 115109603: G1/S-specific cyclin-D2 [K10151]
- 115109645: retinoblastoma-like protein 2 [K16332]
- 115109686: G1/S-specific cyclin-D1 [K04503]
- 115109930: G1/S-specific cyclin-D2 [K10151]
- 115109980: protein arginine N-methyltransferase 1 isoform X1 [K11434; EC 2.1.1.319]
- 115110004: mitogen-activated protein kinase 1-like [K04371; EC 2.7.11.24]
- 115110042: serine/threonine-protein kinase NLK2-like [K04468; EC 2.7.11.24]
- 115110281: signal transducer and activator of transcription 3 [K04692]
- 115110372: glucose-6-phosphatase-like [K01084; EC 3.1.3.9]
- 115110408: histone acetyltransferase p300-like isoform X1 [K04498; EC 2.3.1.48]
- 115110428: casein kinase I [K08960; EC 2.7.11.1]
- 115110515: casein kinase I-like [K08960; EC 2.7.11.1]
- 115110639: growth factor receptor-bound protein 2 [K04364]
- 115111016: 5'-AMP-activated protein kinase, regulatory beta subunit [K07199]
- smad4b (115111251): mothers against decapentaplegic homolog 4 [K04501]
- 115111341: TGF-beta receptor type-2-like [K04388; EC 2.7.11.30]
- 115111697: serine/threonine-protein kinase PLK2-like [K08861; EC 2.7.11.21]
- araf (115111809): serine/threonine-protein kinase A-Raf-like [K08845; EC 2.7.11.1]
- gadd45ga (115111867): growth arrest and DNA-damage-inducible protein [K04402]
- atg12 (115111952): ubiquitin-like protein ATG12 [K08336]
- 115112007: phosphoinositide-3-kinase regulatory subunit alpha/beta/delta [K02649]
- homer1b (115112024): homer [K15010]
- 115112096: G1/S-specific cyclin-D1 [K04503]
- 115112265: G2/mitotic-specific cyclin-B2 [K21770]
- 115112810: G2/mitotic-specific cyclin-B1 [K05868]
- 115112909: casein kinase I-like [K08960; EC 2.7.11.1]
- 115113144: forkhead box protein G [K09385]
- 115113146: Bcl-2-like protein 11 [K16341]
- 115113222: phosphatidylinositol 3,4,5-trisphosphate 3-phosphatase and dual-specificity protein phosphatase PTEN-like isoform X1 [K01110; EC 3.1.3.16, 3.1.3.48, 3.1.3.67]
- 115113398: NAD-dependent protein deacetylase sirtuin-1-like isoform X1 [K11411; EC 2.3.1.286]
- 115113414: mitogen-activated protein kinase 8-like isoform X1 [K04440; EC 2.7.11.24]
- 115113563: G1/S-specific cyclin-D1 [K04503]
- 115113650: G2/mitotic-specific cyclin-B2 [K21770]
- 115113829: histone acetyltransferase p300-like [K04498; EC 2.3.1.48]
- 115114142: phosphatidylinositol 4,5-bisphosphate 3-kinase catalytic subunit alpha isoform-like [K00922; EC 2.7.1.153]
- 115114157: B-cell lymphoma 6 protein [K15618]
- 115114221: phosphoinositide-3-kinase regulatory subunit alpha/beta/delta [K02649]
- 115114232: homer [K15010]
- 115114415: serine/threonine-protein kinase PLK3-like [K08862; EC 2.7.11.21]
- 115114475: TGF-beta receptor type-1-like [K04674; EC 2.7.11.30]
- 115114493: 5'-AMP-activated protein kinase, regulatory gamma subunit [K07200]
- 115114592: epidermal growth factor receptor-like [K04361; EC 2.7.10.1]
- 115114621: phosphoinositide-3-kinase regulatory subunit alpha/beta/delta [K02649]
- map2k2b (115114736): dual specificity mitogen-activated protein kinase kinase 2-like [K04369; EC 2.7.12.2]
- 115114885: growth arrest and DNA-damage-inducible protein [K04402]
- 115114960: forkhead box protein O6 [K17847]
- 115115172: serine/threonine-protein kinase Sgk1-like [K13302; EC 2.7.11.1]
- 115115324: cyclin-dependent kinase inhibitor 2B [K04685]
- 115115928: serine/threonine-protein kinase NLK [K04468; EC 2.7.11.24]
- 115116290: cyclin G2 [K10146]
- 115116369: serine/threonine-protein kinase STK11-like [K07298; EC 2.7.11.1]
- 115117289: homer [K15010]
- 115117386: 5'-AMP-activated protein kinase, regulatory beta subunit [K07199]
- 115117456: BCL2/adenovirus E1B 19 kDa protein-interacting protein 3-like [K15464]
- 115117493: growth arrest and DNA-damage-inducible protein [K04402]
- 115117588: serine/threonine-protein kinase STK11-like isoform X1 [K07298; EC 2.7.11.1]
- 115117812: interleukin 6 [K05405]
- 115118046: insulin receptor substrate 2 [K07187]
- 115118350: serine/threonine-protein kinase PLK2-like [K08861; EC 2.7.11.21]
- mapk10 (115119601): mitogen-activated protein kinase 10-like [K04440; EC 2.7.11.24]
- 115119683: growth arrest and DNA-damage-inducible protein [K04402]
- il6 (115119806): interleukin 6 [K05405]
- 115120056: son of sevenless [K03099]
- 115120136: 5'-AMP-activated protein kinase, regulatory beta subunit [K07199]
- 115120536: Arf-GAP with GTPase, ANK repeat and PH domain-containing protein 2 [K17848]
- 115120700: 5'-AMP-activated protein kinase catalytic subunit alpha-1-like [K07198; EC 2.7.11.31]
- cdkn2d (115120846): cyclin-dependent kinase inhibitor 2D [K06623]
- 115121030: LOW QUALITY PROTEIN: 5'-AMP-activated protein kinase catalytic subunit alpha-2-like [K07198; EC 2.7.11.31]
- pik3r1 (115121421): phosphoinositide-3-kinase regulatory subunit alpha/beta/delta [K02649]
- il10 (115122049): interleukin-10 [K05443]
- ccnb1 (115122380): G2/mitotic-specific cyclin-B1 [K05868]
- 115122744: krueppel-like factor 2 [K17845]
- 115122909: transforming growth factor beta-3 [K13377]
- foxo3b (115122914): forkhead box protein O3 [K09408]
- prkab1a (115123805): 5'-AMP-activated protein kinase, regulatory beta subunit [K07199]
- ccnb3 (115123879): G2/mitotic-specific cyclin-B3 [K21771]
- bcl6aa (115124480): B-cell lymphoma 6 protein isoform X1 [K15618]
- 115124592: insulin [K04526]
- 115124613: retinoblastoma-like protein 2 [K16332]
- 115124666: insulin receptor substrate 2 [K07187]
- 115125089: phosphoinositide-3-kinase regulatory subunit alpha/beta/delta [K02649]
- smad4a (115125499): mothers against decapentaplegic homolog 4 [K04501]
- 115125716: interleukin-7 receptor subunit alpha-like isoform X1 [K05072]
- 115125933: forkhead box protein O1 [K07201]
- 115126837: BCL2/adenovirus E1B 19 kDa protein-interacting protein 3-like [K15464]
- 115127142: insulin receptor substrate 2 [K07187]
- 115127966: 5'-AMP-activated protein kinase, regulatory gamma subunit [K07200]
- 115128230: TGF-beta receptor type-2-like isoform X1 [K04388; EC 2.7.11.30]
- smad10a (115128452): mothers against decapentaplegic homolog 4 [K04501]
- 115128757: mitogen-activated protein kinase 10 [K04440; EC 2.7.11.24]
- 115128891: growth arrest and DNA-damage-inducible protein [K04402]
- 115129128: insulin [K04526]
- egf (115129161): pro-epidermal growth factor [K04357]
- 115129399: CD40 ligand-like [K04389]
- 115129443: forkhead box protein O4 [K12358]
- 115129607: TGF-beta receptor type-2-like [K04388; EC 2.7.11.30]
- 115129620: 5'-AMP-activated protein kinase, regulatory gamma subunit [K07200]
- 115130140: serine/threonine-protein kinase Sgk3-like isoform X1 [K13304; EC 2.7.11.1]
- 115130174: 5'-AMP-activated protein kinase, regulatory gamma subunit [K07200]
- 115130182: melanoma receptor tyrosine-protein kinase-like isoform X1 [K04361; EC 2.7.10.1]
- pck2 (115130229): phosphoenolpyruvate carboxykinase [GTP], mitochondrial [K01596; EC 4.1.1.32]
- 115130252: TGF-beta receptor type-1-like isoform X1 [K04674; EC 2.7.11.30]
- 115130519: mitogen-activated protein kinase 9-like isoform X1 [K04440; EC 2.7.11.24]
- foxo4 (115130671): forkhead box protein O4 [K12358]
- setd7 (115130681): histone-lysine N-methyltransferase SETD7 isoform X1 [K11431; EC 2.1.1.364]
- tgfb5 (115130946): transforming growth factor beta-2 [K13376]
- 115131017: tumor necrosis factor ligand superfamily member 10-like [K04721]
- 115131153: CD40 ligand-like isoform X1 [K04389]
- 115131388: serine/threonine-protein kinase Sgk1-like isoform X1 [K13302; EC 2.7.11.1]
- 115131545: mothers against decapentaplegic homolog 4 [K04501]
- 115131753: TGF-beta receptor type-2-like [K04388; EC 2.7.11.30]
- raf1a (115131882): RAF proto-oncogene serine/threonine-protein kinase-like [K04366; EC 2.7.11.1]
- 115131946: serine/threonine-protein kinase Sgk2-like isoform X1 [K13303; EC 2.7.11.1]
- mapk13 (115132056): mitogen-activated protein kinase 13-like [K04441; EC 2.7.11.24]
- pik3cd (115132207): phosphatidylinositol 4,5-bisphosphate 3-kinase catalytic subunit delta isoform isoform X1 [K00922; EC 2.7.1.153]
- 115132526: mitogen-activated protein kinase 14A-like [K04441; EC 2.7.11.24]
- 115133034: insulin-like growth factor 1 [K05459]
- 115133053: G1/S-specific cyclin-D2 [K10151]
- 115133058: mitogen-activated protein kinase 12-like [K04441; EC 2.7.11.24]
- 115133059: mitogen-activated protein kinase 11-like isoform X1 [K04441; EC 2.7.11.24]
- 115133180: cyclin-dependent kinase inhibitor 1A [K06625]
- 115133262: cyclin-dependent kinase inhibitor 1B [K06624]
- 115133282: insulin receptor substrate 2 [K07187]
- 115133536: insulin receptor substrate 1 [K16172]
- 115133603: solute carrier family 2, facilitated glucose transporter member 4-like [K07191]
- 115133616: GABA(A) receptor-associated protein [K08341]
- rbl2 (115133993): retinoblastoma-like protein 2 [K16332]
- 115134045: G1/S-specific cyclin-D2 [K10151]
- 115134093: mitogen-activated protein kinase 12-like [K04441; EC 2.7.11.24]
- 115134119: GTPase KRas [K07827]
- rag1 (115134151): V(D)J recombination-activating protein 1 [K10628; EC 2.3.2.27]
- rag2 (115134152): V(D)J recombination-activating protein 2 [K10988]
- hras (115134169): GTPase HRas [K02833]
- igf1ra (115134267): LOW QUALITY PROTEIN: insulin-like growth factor 1 receptor [K05087; EC 2.7.10.1]
- cdkn1bb (115134429): cyclin-dependent kinase inhibitor 1B [K06624]
- 115134579: insulin receptor substrate 2 [K07187]
- 115134609: forkhead box protein O1 [K07201]
- cat (115134617): catalase-like isoform X1 [K03781; EC 1.11.1.6]
- 115134925: forkhead box protein O1 [K07201]
- bcl2l11 (115135008): Bcl-2-like protein 11 [K16341]
- bnip4 (115135085): BCL2/adenovirus E1B 19 kDa protein-interacting protein 3 isoform X1 [K15464]
- 115135099: phosphatidylinositol 3,4,5-trisphosphate 3-phosphatase and dual-specificity protein phosphatase PTEN-like isoform X1 [K01110; EC 3.1.3.16, 3.1.3.48, 3.1.3.67]
- stk4 (115135215): serine/threonine-protein kinase 4 isoform X1 [K04411]
- 115135319: NAD-dependent protein deacetylase sirtuin-1-like [K11411; EC 2.3.1.286]
- 115135343: mitogen-activated protein kinase 8-like isoform X1 [K04440; EC 2.7.11.24]
- 115135424: GABA(A) receptor-associated protein [K08341]
- 115135438: RAC-beta serine/threonine-protein kinase-like [K04456; EC 2.7.11.1]
- 115135470: mitogen-activated protein kinase 14A-like [K04441; EC 2.7.11.24]
- 115135570: transforming growth factor beta-1 [K13375]
- 115136269: insulin receptor substrate 1 [K16172]
- 115136317: forkhead box protein G [K09385]
- akt2 (115136593): RAC-beta serine/threonine-protein kinase-like isoform X1 [K04456; EC 2.7.11.1]
- 115136609: phosphatidylinositol 4,5-bisphosphate 3-kinase catalytic subunit beta isoform-like [K00922; EC 2.7.1.153]
- 115136862: serine/threonine-protein kinase Sgk2-like isoform X1 [K13303; EC 2.7.11.1]
- 115137597: forkhead box protein G [K09385]
- 115138064: insulin receptor substrate 1 [K16172]
- 115138144: GABA(A) receptor-associated protein [K08341]
- 115138147: solute carrier family 2, facilitated glucose transporter member 4-like [K07191]
- 115138454: RAC-alpha serine/threonine-protein kinase-like isoform X1 [K04456; EC 2.7.11.1]
- 115138506: transforming growth factor beta-3 [K13377]
- 115138550: serine/threonine-protein kinase PLK4-like isoform X1 [K08863; EC 2.7.11.21]
- 115138749: metabotropic glutamate receptor 1 [K04603]
- 115138754: forkhead box protein O3 [K09408]
- 115139016: forkhead box protein G [K09385]
- fbxo25 (115139248): F-box only protein 25 isoform X1 [K10305]
- 115139274: metabotropic glutamate receptor 1 [K04603]
- 115139339: RAC-alpha serine/threonine-protein kinase-like isoform X1 [K04456; EC 2.7.11.1]
- 115139688: mothers against decapentaplegic homolog 4 [K04501]
- 115139831: cyclin G2 [K10146]
- prkag1 (115139868): 5'-AMP-activated protein kinase subunit gamma-1 [K07200]
- plk2b (115140155): serine/threonine-protein kinase PLK2-like [K08861; EC 2.7.11.21]
- ikbkb (115140184): inhibitor of nuclear factor kappa-B kinase subunit beta [K07209; EC 2.7.11.10]
- 115140270: serine/threonine-protein kinase A-Raf-like isoform X1 [K08845; EC 2.7.11.1]
- 115140609: growth arrest and DNA-damage-inducible protein [K04402]
- 115140802: GABA(A) receptor-associated protein [K08341]
- 115140943: Arf-GAP with GTPase, ANK repeat and PH domain-containing protein 2 [K17848]
- cdk2 (115141071): cyclin-dependent kinase 2 [K02206; EC 2.7.11.22]
- 115141240: forkhead box protein O6 [K17847]
- 115141421: transforming growth factor beta-2 [K13376]
- atm (115141870): serine-protein kinase ATM isoform X1 [K04728; EC 2.7.11.1]
- nlk2 (115141941): serine/threonine-protein kinase NLK [K04468; EC 2.7.11.24]
- 115141974: phosphatidylinositol 4,5-bisphosphate 3-kinase catalytic subunit beta isoform-like [K00922; EC 2.7.1.153]
- 115141982: RAC-beta serine/threonine-protein kinase [K04456; EC 2.7.11.1]
- foxg1c (115142188): forkhead box protein G [K09385]
- 115142448: growth factor receptor-bound protein 2 [K04364]
- 115142636: catalase-like isoform X1 [K03781; EC 1.11.1.6]
- sos1 (115142668): son of sevenless homolog 1 isoform X1 [K03099]
- pck1 (115142862): phosphoenolpyruvate carboxykinase, cytosolic [GTP] [K01596; EC 4.1.1.32]
- 115143073: cyclin-dependent kinase 2-like isoform X1 [K02206; EC 2.7.11.22]
- 115143086: Arf-GAP with GTPase, ANK repeat and PH domain-containing protein 2 [K17848]
- 115143168: 5'-AMP-activated protein kinase, regulatory gamma subunit [K07200]
- cdkn1a (115143202): cyclin-dependent kinase inhibitor 1A [K06625]
- 115143529: mitogen-activated protein kinase 14A-like [K04441; EC 2.7.11.24]
- 115143876: 3-phosphoinositide-dependent protein kinase 1-like [K06276; EC 2.7.11.1]
- 115143915: inhibitor of nuclear factor kappa-B kinase subunit alpha-like [K04467; EC 2.7.11.10]
- 115143979: glucose-6-phosphatase-like [K01084; EC 3.1.3.9]
- 115144005: mitogen-activated protein kinase 8-like isoform X1 [K04440; EC 2.7.11.24]
- 115144052: phosphatidylinositol 3,4,5-trisphosphate 3-phosphatase and dual-specificity protein phosphatase PTEN isoform X1 [K01110; EC 3.1.3.16, 3.1.3.48, 3.1.3.67]
- 115144185: casein kinase I-like [K08960; EC 2.7.11.1]
- g6pc3 (115144289): glucose-6-phosphatase 3 [K01084; EC 3.1.3.9]
- akt3a (115144345): RAC-gamma serine/threonine-protein kinase [K04456; EC 2.7.11.1]
- 115144480: LOW QUALITY PROTEIN: histone acetyltransferase p300-like [K04498; EC 2.3.1.48]
- 115144542: glucose-6-phosphatase-like [K01084; EC 3.1.3.9]
- 115144888: dual specificity mitogen-activated protein kinase kinase 2-like [K04369; EC 2.7.12.2]
- prkaa2 (115145089): 5'-AMP-activated protein kinase catalytic subunit alpha-2 isoform X1 [K07198; EC 2.7.11.31]
- 115145189: growth arrest and DNA-damage-inducible protein [K04402]
- 115145225: protein arginine N-methyltransferase 1-like isoform X1 [K11434; EC 2.1.1.319]
- 115145247: mitogen-activated protein kinase 1-like [K04371; EC 2.7.11.24]
- 115145267: serine/threonine-protein kinase NLK2-like [K04468; EC 2.7.11.24]
- 115145273: insulin receptor-like [K04527; EC 2.7.10.1]
- pik3r3b (115145315): phosphoinositide-3-kinase regulatory subunit alpha/beta/delta [K02649]
- 115145481: tumor necrosis factor ligand superfamily member 6-like [K04389]
- 115145897: cyclin-dependent kinase inhibitor 1A [K06625]
- 115145912: forkhead box protein O3 [K09408]
- 115145920: metabotropic glutamate receptor 1 [K04603]
- 115146181: serine/threonine-protein kinase PLK4-like isoform X1 [K08863; EC 2.7.11.21]
- 115146230: transforming growth factor beta-3 [K13377]
- 115146263: RAC-alpha serine/threonine-protein kinase [K04456; EC 2.7.11.1]
- foxg1a (115146603): forkhead box protein G [K09385]
- 115146824: mitogen-activated protein kinase 9-like [K04440; EC 2.7.11.24]
- 115146827: RAC-beta serine/threonine-protein kinase-like [K04456; EC 2.7.11.1]
- 115147014: growth arrest and DNA-damage-inducible protein [K04402]
- 115147015: growth arrest and DNA-damage-inducible protein [K04402]
- 115147159: phosphoinositide-3-kinase regulatory subunit alpha/beta/delta [K02649]

[Compounds on the reference map, across all species]
ADP; AMP; L-Glutamate; D-Glucose; Phosphatidylinositol-3,4,5-trisphosphate

[Related pathways]
- Glycolysis / Gluconeogenesis; Citrate cycle (TCA cycle); Oxidative phosphorylation; MAPK signaling pathway; Cell cycle; Ubiquitin mediated proteolysis; Autophagy - animal; Apoptosis; TGF-beta signaling pathway; Insulin signaling pathway
